L-lysine biosynthesis via DAP pathway in Aeromicrobium choanae

Class: Amino-acid biosynthesis. Proteins placed by automatic annotation (unreviewed entries).

Sub-pathway: (S)-tetrahydrodipicolinate from L-aspartate
Step 1 of 4: aspartate kinase (EC 2.7.2.4). Genes: SAMN06295964_1441 (A0A1T4YYA1)
  L-aspartate + ATP = 4-phospho-L-aspartate + ADP [RHEA:23776]
Step 2 of 4: aspartate-semialdehyde dehydrogenase (EC 1.2.1.11). Genes: asd (SAMN06295964_1442, A0A1T4YYA0)
  L-aspartate 4-semialdehyde + phosphate + NADP(+) = 4-phospho-L-aspartate + NADPH + H(+) [RHEA:24284]
Step 3 of 4: 4-hydroxy-tetrahydrodipicolinate synthase (EC 4.3.3.7). Genes: dapA (SAMN06295964_0195, A0A1T4YNC9)
  L-aspartate 4-semialdehyde + pyruvate = (2S,4S)-4-hydroxy-2,3,4,5-tetrahydrodipicolinate + H2O + H(+) [RHEA:34171]
Step 4 of 4: 4-hydroxy-tetrahydrodipicolinate reductase (EC 1.17.1.8). Genes: dapB (SAMN06295964_0204, A0A1T4YNG4)
  (S)-2,3,4,5-tetrahydrodipicolinate + NADP(+) + H2O = (2S,4S)-4-hydroxy-2,3,4,5-tetrahydrodipicolinate + NADPH + H(+) [RHEA:35331]
  (S)-2,3,4,5-tetrahydrodipicolinate + NAD(+) + H2O = (2S,4S)-4-hydroxy-2,3,4,5-tetrahydrodipicolinate + NADH + H(+) [RHEA:35323]

Sub-pathway: LL-2,6-diaminopimelate from (S)-tetrahydrodipicolinate (succinylase route)
Step 1 of 3: 2,3,4,5-tetrahydropyridine-2,6-dicarboxylate N-succinyltransferase (EC 2.3.1.117). Genes: dapD (SAMN06295964_0639, A0A1T4YSG1)
  (S)-2,3,4,5-tetrahydrodipicolinate + succinyl-CoA + H2O = (S)-2-succinylamino-6-oxoheptanedioate + CoA [RHEA:17325]

Sub-pathway: DL-2,6-diaminopimelate from LL-2,6-diaminopimelate
Step 1 of 1: diaminopimelate epimerase (EC 5.1.1.7). Genes: dapF (SAMN06295964_2869, A0A1T4Z6R1)
  (2S,6S)-2,6-diaminopimelate = meso-2,6-diaminopimelate [RHEA:15393]

Sub-pathway: L-lysine from DL-2,6-diaminopimelate
Step 1 of 1: diaminopimelate decarboxylase (EC 4.1.1.20). Genes: lysA (SAMN06295964_2551, A0A1T4Z553)
  meso-2,6-diaminopimelate + H(+) = L-lysine + CO2 [RHEA:15101]
